Ascorbate and aldarate metabolism - Bacillus rugosus
KEGG pathway bry00053
Organism: Bacillus rugosus (Prokaryotes > Bacteria > Bacilli > Bacillus)
Projected from a reference pathway through KEGG orthologs, so not all of it need apply to this organism.
Class: Metabolism > Carbohydrate metabolism

Reactions
  UDP-glucose => UDP-glucuronate. UDP-glucose + H2O + 2 NAD+ <=> UDP-glucuronate + 2 NADH + 2 H+ (R00286, EC 1.1.1.22). Catalysed by UDPglucose 6-dehydrogenase: tuaD (M0696_18010), uglF (M0696_18375), M0696_15395.
  L-Ribulose 5-phosphate <=> D-Xylulose 5-phosphate (R05850, EC 5.1.3.4). Catalysed by L-ribulose-5-phosphate 4-epimerase: araD (M0696_14420).
  D-Glucuronolactone <=> D-Glucarate. D-Glucuronolactone + NAD+ + 2 H2O <=> D-Glucarate + NADH + H+ (R02957, EC 1.2.1.3). Catalysed by aldehyde dehydrogenase (NAD+): dhaS (M0696_10385), M0696_19280, M0696_19790, M0696_20315.
  D-Glucarate <=> 5-Dehydro-4-deoxy-D-glucarate. D-Glucarate <=> 5-Dehydro-4-deoxy-D-glucarate + H2O (R02752, EC 4.2.1.40). Catalysed by glucarate dehydratase: gudD (M0696_01465).
  5-Dehydro-4-deoxy-D-glucarate <=> 2,5-Dioxopentanoate. 5-Dehydro-4-deoxy-D-glucarate <=> 2,5-Dioxopentanoate + H2O + CO2 (R02279, EC 4.2.1.41). Catalysed by 5-dehydro-4-deoxyglucarate dehydratase: kdgD (M0696_01450).
  2,5-Dioxopentanoate <=> 2-Oxoglutarate. 2,5-Dioxopentanoate + NADP+ + H2O <=> 2-Oxoglutarate + NADPH + H+ (R00264, EC 1.2.1.3). Catalysed by aldehyde dehydrogenase (NAD+): dhaS, M0696_19280, M0696_19790, M0696_20315.
  D-Glucarate <=> 2-Dehydro-3-deoxy-D-glucarate. D-Glucarate <=> 2-Dehydro-3-deoxy-D-glucarate + H2O (R08056, EC 4.2.1.40). Catalysed by glucarate dehydratase: gudD.
  D-Galactarate <=> 5-Dehydro-4-deoxy-D-glucarate. D-Galactarate <=> 5-Dehydro-4-deoxy-D-glucarate + H2O (R05608, EC 4.2.1.42). Catalysed by galactarate dehydratase: garD (M0696_01475).
